Path2Models BMID000000142512: Lysine biosynthesis
Organism: Cucumis sativus
16 reactions and 13 genes.
The model assigns no subsystems; reactions are grouped by the KEGG pathway of their KEGG reaction, so a group may be only a fragment of its pathway. Arrows are two-way because the pipeline did not curate directions.

1. ATP:L-aspartate 4-phosphotransferase, EC 2.7.2.4
   ATP + L-aspartate(1-) <=> 4-phosphonato-L-aspartic acid(2-) + ADP  (intracellular)
   Genes: LOC101202843 or LOC101222001
   KEGG R00480

2. L-Aspartate-4-semialdehyde:NADP+ oxidoreductase (phosphorylating), EC 1.2.1.11
   H(+) + 4-phosphonato-L-aspartic acid(2-) + NADPH <=> L-aspartate 4-semialdehyde + NADP(+) + phosphate  (intracellular)
   Genes: LOC101206329
   KEGG R02291

3. L-Homoserine:NAD+ oxidoreductase, EC 1.1.1.3
   H(+) + NADH(2-) + L-aspartate 4-semialdehyde <=> L-homoserine zwitterion + NAD(+)  (intracellular)
   Genes: LOC101202843
   KEGG R01773

4. L-homoserine:NADP+ oxidoreductase, EC 1.1.1.3
   H(+) + L-aspartate 4-semialdehyde + NADPH <=> L-homoserine zwitterion + NADP(+)  (intracellular)
   Genes: LOC101202843
   KEGG R01775

5. 2,3,4,5-Tetrahydrodipicolinate:NADP+ oxidoreductase, EC 1.3.1.26
   H(+) + NADPH + (S)-2,3-dihydrodipicolinate <=> (S)-2,3,4,5-tetrahydrodipicolinate(2-) + NADP(+)  (intracellular)
   Genes: LOC101222467
   KEGG R04199

6. L-2-Aminoadipate-6-semialdehyde:NAD(P)+ 6-oxidoreductase, EC 1.2.1.31
   H(+) + alpha-Aminoadipoyl-S-acyl enzyme + NADPH <=> allysine zwitterion + NADP(+) + Holo-Lys2  (intracellular)
   Genes: LOC101205436
   KEGG R04390

7. L-2-Aminoadipate-6-semialdehyde:NAD(P)+ 6-oxidoreductase, EC 1.2.1.31
   L-Aminoadipate_adenylate + Holo-Lys2 <=> H(+) + AMP + alpha-Aminoadipoyl-S-acyl enzyme  (intracellular)
   Genes: LOC101205436
   KEGG R04863

8. N6-(L-1,3-Dicarboxypropyl)-L-lysine:NADP+ oxidoreductase, EC 1.5.1.10, 1.5.1.9
   H2O + L-saccharopine + NADP(+) <=> H(+) + allysine zwitterion + NADPH + L-glutamate  (intracellular)
   Genes: LOC101214976
   KEGG R02315

9. LL-2,6-diaminoheptanedioate:2-oxoglutarate aminotransferase, EC 2.6.1.83
   H(+) + H2O + (S)-2,3,4,5-tetrahydrodipicolinate(2-) + L-glutamate <=> 2-oxoglutarate + (2S,6S)-2,6-diaminopimelic acid dizwitterion  (intracellular)
   Genes: LOC101217452 or 101228410
   KEGG R07613

10. LL-2,6-Diaminoheptanedioate 2-epimerase, EC 5.1.1.7
   (2S,6S)-2,6-diaminopimelic acid dizwitterion <=> meso-2,6-diaminopimelic acid dizwitterion  (intracellular)
   Genes: LOC101218612
   KEGG R02735

11. meso-2,6-diaminoheptanedioate carboxy-lyase (L-lysine-forming), EC 4.1.1.20
   H(+) + meso-2,6-diaminopimelic acid dizwitterion <=> CO(2) + L-lysinium(1+)  (intracellular)
   Genes: LOC101208417
   KEGG R00451

12. N6-(L-1,3-Dicarboxypropyl)-L-lysine:NAD+ oxidoreductase (L-lysine-forming), EC 1.5.1.7
   H2O + L-saccharopine + NAD(+) <=> H(+) + NADH(2-) + 2-oxoglutarate + L-lysinium(1+)  (intracellular)
   Genes: LOC101214976
   KEGG R00715

13. 2,3,4,5-Tetrahydrodipicolinate:NAD+ oxidoreductase, EC 1.3.1.26
   H(+) + NADH(2-) + (S)-2,3-dihydrodipicolinate <=> (S)-2,3,4,5-tetrahydrodipicolinate(2-) + NAD(+)  (intracellular)
   Genes: LOC101222467
   KEGG R04198

14. L-aspartate-4-semialdehyde hydro-lyase [adding pyruvate and cyclizing; (2S,4S)-4-hydroxy-2,3,4,5-tetrahydrodipicolinate-forming], EC 4.3.3.-, 4.3.3.7
   pyruvate + L-aspartate 4-semialdehyde <=> H(+) + H2O + (4S)-4-hydroxy-2,3,4,5-tetrahydro-(2S)-dipicolinate  (intracellular)
   Genes: LOC101211954
   KEGG R10147

15. L-2-aminoadipate-6-semialdehyde:NAD(P)+ 6-oxidoreductase, EC 1.2.1.31
   H(+) + L-2-aminoadipate + ATP <=> diphosphate(3-) + L-Aminoadipate_adenylate  (intracellular)
   Genes: LOC101205436
   KEGG R03098

16. 2-Hydroxybutane-1,2,4-tricarboxylate hydro-lyase, EC 4.2.1.114, 4.2.1.36, 4.2.1.79
   H2O + but-1-ene-1,2,4-tricarboxylate <=> (2R)-homocitrate  (intracellular)
   Genes: LOC101217715 or LOC101221392
   KEGG R03444